Transferases: transferring alkyl or aryl groups, other than methyl groups (EC 2.5) in the metabolic network rhea_GEOMG of Geobacter metallireducens (strain ATCC 53774 / DSM 7210 / GS-15)

- hydroxymethylbilane synthase: hydroxymethylbilane + 4 NH4(+) <=> 4 porphobilinogen + H2O [generic compartment 1]. Genes: Gmet_3234. EC 2.5.1.61
- 3-phosphoshikimate 1-carboxyvinyltransferase: 3-phosphoshikimate + phosphoenolpyruvate <=> 5-O-(1-carboxyvinyl)-3-phosphoshikimate + phosphate [generic compartment 1]. Genes: Gmet_0864. EC 2.5.1.19
- 6,7-dimethyl-8-ribityllumazine synthase: 6,7-dimethyl-8-(1-D-ribityl)lumazine + H(+) + phosphate + 2 H2O <=> 5-amino-6-(D-ribitylamino)uracil + (2S)-2-hydroxy-3-oxobutyl phosphate [generic compartment 1]. Genes: Gmet_1627. EC 2.5.1.78
- tRNA dimethylallyltransferase: adenosine(37) in tRNA + dimethylallyl diphosphate <=> N(6)-dimethylallyladenosine(37) in tRNA + diphosphate [generic compartment 1]. Genes: Gmet_2052. EC 2.5.1.75
- quinolinate synthase: iminosuccinate + dihydroxyacetone phosphate <=> H(+) + quinolinate + phosphate + 2 H2O [generic compartment 1]. Genes: Gmet_3544. EC 2.5.1.72
- heme o synthase: diphosphate + Fe(II)-heme o <=> (2E,6E)-farnesyl diphosphate + heme b + H2O [generic compartment 1]. Genes: Gmet_0253. EC 2.5.1.141
- UDP-N-acetylglucosamine 1-carboxyvinyltransferase: UDP-N-acetyl-alpha-D-glucosamine + phosphoenolpyruvate <=> UDP-N-acetyl-3-O-(1-carboxyvinyl)-alpha-D-glucosamine + phosphate [generic compartment 1]. Genes: Gmet_0382. EC 2.5.1.7
- 3-deoxy-8-phosphooctulonate synthase: D-arabinose 5-phosphate + phosphoenolpyruvate + H2O <=> 3-deoxy-alpha-D-manno-2-octulosonate-8-phosphate + phosphate [generic compartment 1]. Genes: Gmet_1277. EC 2.5.1.55
- methionine adenosyltransferase: diphosphate + S-adenosyl-L-methionine + phosphate <=> ATP + L-methionine + H2O [generic compartment 1]. Genes: Gmet_1290. EC 2.5.1.6
